Organism: Gallus gallus

Receptors in cell-cell communication lists:
ACVR1B: listed by ConnectomeDB2025; inferred from the human pair; PMID 17936261
ACVR1C: listed by ConnectomeDB2025; inferred from the human pair; PMID 18480259
ACVR2A (Activin receptor type-2A): listed by ConnectomeDB2025; inferred from the human pair; PMID 17936261
ACVR2B (Activin receptor type-2B): listed by ConnectomeDB2025; inferred from the human pair; PMID 17936261

Ligand: GDF3